MapMan bin: Amino acid metabolism > biosynthesis > glutamate family > glutamate-derived amino acids > arginine > carbamoyl phosphate synthetase heterodimer > large subunit
Species: Panicum hallii
Database: MapMan bin assignment (PLAZA 5.0)
Identifier: 4.1.1.1.2.1.1
Parent bin: Amino acid metabolism > biosynthesis > glutamate family > glutamate-derived amino acids > arginine > carbamoyl phosphate synthetase heterodimer

Genes assigned to this bin (1):
- Pahal.5G273300
